Polycomb repressive complex - Fragilariopsis cylindrus
KEGG pathway fcy03083
Organism: Fragilariopsis cylindrus (Eukaryotes > Protists > Stramenopiles > Diatoms)
The steps and any description are KEGG's general ones. This genome's genes are matched to them by orthology.
Only part of this genome's gene assignments is listed here.
Class: Genetic Information Processing > Chromosome

[Genes]
FRACYDRAFT_271074: E3 ubiquitin ligase SCF complex, Skp subunit [K03094]
FRACYDRAFT_181388: DUF906-domain-containing protein [K04498; EC 2.3.1.48]
FRACYDRAFT_223488: histone deacetylase-like protein HD1 [K06067; EC 3.5.1.98]
FRACYDRAFT_179515: hypothetical protein [K11805]
